Organism: Lysobacter antibioticus. Proteins placed by automatic annotation (unreviewed entries).

Sub-pathway: D-ribose 5-phosphate from D-ribulose 5-phosphate (non-oxidative stage)
Step 1 of 1: ribose-5-phosphate isomerase (EC 5.3.1.6). Genes: rpiA (LA76x_4196, A0A0S2FFH9)
  aldehydo-D-ribose 5-phosphate = D-ribulose 5-phosphate [RHEA:14657]

Sub-pathway: D-glyceraldehyde 3-phosphate and beta-D-fructose 6-phosphate from D-ribose 5-phosphate and D-xylulose 5-phosphate (non-oxidative stage)
Step 2 of 3: transaldolase (EC 2.2.1.2). Genes: tal (LA76x_0338, A0A0S2F4M3)
  D-sedoheptulose 7-phosphate + D-glyceraldehyde 3-phosphate = D-erythrose 4-phosphate + beta-D-fructose 6-phosphate [RHEA:17053]

Sub-pathway: D-ribulose 5-phosphate from D-glucose 6-phosphate (oxidative stage)
Step 1 of 3: glucose-6-phosphate dehydrogenase (NADP(+)) (EC 1.1.1.49); glucose-6-phosphate dehydrogenase [NAD(P)(+)] (EC 1.1.1.363). Genes: zwf (LA76x_2449, A0A0S2FAQ1), zwf (LA76x_4870, A0A0S2FHI9)
  D-glucose 6-phosphate + NADP(+) = 6-phospho-D-glucono-1,5-lactone + NADPH + H(+) [RHEA:15841]
Step 2 of 3: 6-phosphogluconolactonase (EC 3.1.1.31). Genes: pgl (LA76x_2447, A0A0S2FAL7), pgl (LA76x_4869, A0A0S2FHF5)
  6-phospho-D-glucono-1,5-lactone + H2O = 6-phospho-D-gluconate + H(+) [RHEA:12556]

Not placed at a step:
Other members. Genes: gnd (LA76x_0930, A0A0S2F6H6)

Pathway: pentose phosphate pathway (carbohydrate degradation) in Lysobacter antibioticus.
